Organism: Mus musculus (translated from human by orthology)
Evidence: text mining, prediction, high-throughput screens or automatic expansion of pathway diagrams; not curated as such by hand

Text-mined or predicted regulation:
Transcription factors without a cited paper, each regulates transcription of [this gene product]: Cebpa, Ctcf, Mitf [PAZAR, DoRothEA confidence D]

Target: Zscan4-ps2
Identifier: A0A1C7CYU6